EMBL GEMs Mycobacterium iranicum DSM 45541: Transport, Inner Membrane
Organism: Mycobacterium iranicum DSM 45541
101 reactions and 69 genes.
The model file names no subsystems; reactions are grouped by the subsystem or pathway that their identifiers have in BiGG, VMH, KEGG or MetaCyc, so a group may be only a fragment of its pathway.

1. 1,2 diacylglycerol transport via flipping (periplasm to cytoplasm, n-C12:0) (12DGR120tipp)
   1,2-Diacyl-sn-glycerol (didodecanoyl, n-C12:0) [periplasm] => 1,2-Diacyl-sn-glycerol (didodecanoyl, n-C12:0) [cytosol]

2. 1,2 diacylglycerol transport via flipping (periplasm to cytoplasm, n-C18:0) (12DGR180tipp)
   1,2-Diacyl-sn-glycerol (dioctadecanoyl, n-C18:0) [periplasm] => 1,2-Diacyl-sn-glycerol (dioctadecanoyl, n-C18:0) [cytosol]

3. 2-Acyl-sn-glycero-3-phosphoethanolamine (n-C12:0) transporter via facilitated diffusion (periplasm) (2AGPE120tipp)
   2-Acyl-sn-glycero-3-phosphoethanolamine (n-C12:0) [periplasm] => 2-Acyl-sn-glycero-3-phosphoethanolamine (n-C12:0) [cytosol]

4. 2-Acyl-sn-glycero-3-phosphoethanolamine (n-C14:0) transporter via facilitated diffusion (periplasm) (2AGPE140tipp)
   2-Acyl-sn-glycero-3-phosphoethanolamine (n-C14:0) [periplasm] => 2-Acyl-sn-glycero-3-phosphoethanolamine (n-C14:0) [cytosol]

5. 2-Acyl-sn-glycero-3-phosphoethanolamine (n-C14:1) transporter via facilitated diffusion (periplasm) (2AGPE141tipp)
   2-Acyl-sn-glycero-3-phosphoethanolamine (n-C14:1) [periplasm] => 2-Acyl-sn-glycero-3-phosphoethanolamine (n-C14:1) [cytosol]

6. 2-Acyl-sn-glycero-3-phosphoethanolamine (n-C16:0) transporter via facilitated diffusion (periplasm) (2AGPE160tipp)
   2-Acyl-sn-glycero-3-phosphoethanolamine (n-C16:0) [periplasm] => 2-Acyl-sn-glycero-3-phosphoethanolamine (n-C16:0) [cytosol]

7. 2-Acyl-sn-glycero-3-phosphoethanolamine (n-C16:1) transporter via facilitated diffusion (periplasm) (2AGPE161tipp)
   2-Acyl-sn-glycero-3-phosphoethanolamine (n-C16:1) [periplasm] => 2-Acyl-sn-glycero-3-phosphoethanolamine (n-C16:1) [cytosol]

8. 2-Acyl-sn-glycero-3-phosphoethanolamine (n-C18:0) transporter via facilitated diffusion (periplasm) (2AGPE180tipp)
   2-Acyl-sn-glycero-3-phosphoethanolamine (n-C18:0) [periplasm] => 2-Acyl-sn-glycero-3-phosphoethanolamine (n-C18:0) [cytosol]

9. 2-Acyl-sn-glycero-3-phosphoethanolamine (n-C18:1) transporter via facilitated diffusion (periplasm) (2AGPE181tipp)
   2-Acyl-sn-glycero-3-phosphoethanolamine (n-C18:1) [periplasm] => 2-Acyl-sn-glycero-3-phosphoethanolamine (n-C18:1) [cytosol]

10. 2-Acyl-sn-glycero-3-phosphoglycerol (n-C12:0) transporter via facilitated diffusion (periplasm) (2AGPG120tipp)
   2-Acyl-sn-glycero-3-phosphoglycerol (n-C12:0) [periplasm] => 2-Acyl-sn-glycero-3-phosphoglycerol (n-C12:0) [cytosol]

11. 2-Acyl-sn-glycero-3-phosphoglycerol (n-C16:0) transporter via facilitated diffusion (periplasm) (2AGPG160tipp)
   2-Acyl-sn-glycero-3-phosphoglycerol (n-C16:0) [periplasm] => 2-Acyl-sn-glycero-3-phosphoglycerol (n-C16:0) [cytosol]

12. H+/Isovalerate symport (periplasm) (3MBt2pp)
   H+ [periplasm] + 3-Methylbutanoic acid [periplasm] => H+ [cytosol] + 3-Methylbutanoic acid [cytosol]

13. 4 hydroxyphenylacetate transport in via proton symport periplasm (4HOXPACt2pp)
   H+ [periplasm] + 4-Hydroxyphenylacetate [periplasm] => H+ [cytosol] + 4-Hydroxyphenylacetate [cytosol]
   Genes: WP_085176673.1

14. Na+/Acetate symport (periplasm) (ACt4pp)
   Acetate [periplasm] + Sodium [periplasm] <=> Acetate [cytosol] + Sodium [cytosol]
   Genes: ACZ02S_RS22250 [WP_024448174_1]

15. 2-oxoglutarate reversible transport via symport (periplasm) (AKGt2rpp)
   2-Oxoglutarate [periplasm] + H+ [periplasm] <=> 2-Oxoglutarate [cytosol] + H+ [cytosol]
   Genes: ACZ02S_RS23805 [WP_024448000_1]

16. D-alanyl-D-alanine (DalaDala) transport via ABC system (periplasm) (ALAALAabcpp)
   ATP [cytosol] + H2O [cytosol] + D-Alanyl-D-alanine [periplasm] => ADP [cytosol] + D-Alanyl-D-alanine [cytosol] + H+ [cytosol] + Phosphate [cytosol]
   Genes: (WP_024446105.1 and ACZ02S_RS03305 [WP_085173701_1] and WP_085173991.1 and WP_085173995.1 and WP_085174778.1) or (WP_085173521.1 and WP_085173527.1 and WP_085173827.1 and WP_085173993.1 and WP_085173995.1) or (WP_085173521.1 and WP_085173527.1 and WP_085173827.1 and WP_085173995.1 and ACZ02S_RS21415 [WP_085177672_1])

17. Allantoin transport in via proton symport (periplasm) (ALLTNt2rpp)
   Allantoin [periplasm] + H+ [periplasm] <=> Allantoin [cytosol] + H+ [cytosol]
   Genes: ACZ02S_RS02410 [WP_024445596_1]

18. L-aspartate transport in via proton symport (periplasm) (ASPt2pp)
   L-Aspartate [periplasm] + H+ [periplasm] => L-Aspartate [cytosol] + H+ [cytosol]
   Genes: ACZ02S_RS13405 [WP_085177344_1]

19. Butanesulfonate transport via ABC system (periplasm) (BUTSO3abcpp)
   ATP [cytosol] + H2O [cytosol] + Butanesulfonate [periplasm] => ADP [cytosol] + Butanesulfonate [cytosol] + H+ [cytosol] + Phosphate [cytosol]
   Genes: (WP_085171799.1 and WP_085171801.1 and WP_085171803.1) or (WP_085171801.1 and WP_085171803.1 and WP_085177375.1)

20. Butyrate transport via proton symport, reversible (periplasm) (BUTt2rpp)
   Butyrate (n-C4:0) [periplasm] + H+ [periplasm] <=> Butyrate (n-C4:0) [cytosol] + H+ [cytosol]

21. Calcium transport via ABC system (periplasm) (CA2abcpp), EC 3.6.3.8
   ATP [cytosol] + H2O [cytosol] + Calcium [periplasm] => ADP [cytosol] + Calcium [cytosol] + H+ [cytosol] + Phosphate [cytosol]
   Genes: WP_085176264.1

22. L-Cysteinylglycine (Cys-Gly) transport via ABC system (periplasm) (CGLYabcpp)
   ATP [cytosol] + H2O [cytosol] + Cys-Gly [periplasm] => ADP [cytosol] + Cys-Gly [cytosol] + H+ [cytosol] + Phosphate [cytosol]
   Genes: (WP_085173521.1 and WP_085173527.1 and WP_085173827.1 and WP_085173993.1 and WP_085173995.1) or (WP_085173521.1 and WP_085173527.1 and WP_085173827.1 and WP_085173995.1 and ACZ02S_RS21415 [WP_085177672_1])

23. Choline transport via ABC system (periplasm) (CHLabcpp)
   ATP [cytosol] + H2O [cytosol] + Choline [periplasm] => ADP [cytosol] + Choline [cytosol] + H+ [cytosol] + Phosphate [cytosol]
   Genes: ACZ02S_RS16955 [WP_024445833_1] and ACZ02S_RS16950 [WP_024445834_1] and ACZ02S_RS16940 [WP_051226601_1]

24. CITt kt (CITt_kt)
   Citrate [periplasm] + H+ [periplasm] => Citrate [cytosol] + H+ [cytosol]
   Genes: WP_085172353.1

25. L-carnitine transport via ABC system (periplasm) (CRNabcpp)
   ATP [cytosol] + H2O [cytosol] + L-Carnitine [periplasm] => ADP [cytosol] + L-Carnitine [cytosol] + H+ [cytosol] + Phosphate [cytosol]
   Genes: ACZ02S_RS16955 [WP_024445833_1] and ACZ02S_RS16950 [WP_024445834_1] and ACZ02S_RS16940 [WP_051226601_1]

26. L-carnitine outward transport (H+ antiport) (CRNt2rpp)
   L-Carnitine [periplasm] + H+ [periplasm] <=> L-Carnitine [cytosol] + H+ [cytosol]
   Genes: WP_085176302.1

27. D-carnitine outward transport (H+ antiport) (CRNDt2rpp)
   D-Carnitine [periplasm] + H+ [periplasm] <=> D-Carnitine [cytosol] + H+ [cytosol]
   Genes: WP_085176302.1

28. Crotonobetaine transport via ABC system (periplasm) (CTBTabcpp)
   ATP [cytosol] + H2O [cytosol] + Crotonobetaine [periplasm] => ADP [cytosol] + Crotonobetaine [cytosol] + H+ [cytosol] + Phosphate [cytosol]

29. Cronobetaine outward transport (H+ antiport) (CTBTt2rpp)
   Crotonobetaine [periplasm] + H+ [periplasm] <=> Crotonobetaine [cytosol] + H+ [cytosol]
   Genes: WP_085176302.1

30. Cyanate transport via proton symport (periplasm) (CYNTt2pp)
   Cyanate [periplasm] + H+ [periplasm] => Cyanate [cytosol] + H+ [cytosol]
   Genes: WP_085173587.1

31. D-arabinose transport via proton antiport (periplasm) (DARBt3ipp)
   H+ [periplasm] + D Arabinose [cytosol] => H+ [cytosol] + D Arabinose [periplasm]
   Genes: WP_024448454.1 or WP_085174502.1

32. Fatty-acid--CoA ligase (isobutanoate transport via vectoral Co-A coupling) (FACOAL40It2pp)
   ATP [cytosol] + CoA [cytosol] + H+ [periplasm] + Isobutyrate [periplasm] => AMP [cytosol] + H+ [cytosol] + Diphosphate [cytosol] + Isobutyryl-CoA [cytosol]
   Genes: ACZ02S_RS05265 [WP_085173037_1]

33. Fatty-acid--CoA ligase (butanoate transport via vectoral Co-A coupling) (FACOAL40t2pp)
   ATP [cytosol] + CoA [cytosol] + Butyrate (n-C4:0) [periplasm] + H+ [periplasm] => AMP [cytosol] + Butanoyl-CoA [cytosol] + H+ [cytosol] + Diphosphate [cytosol]
   Genes: ACZ02S_RS05265 [WP_085173037_1]

34. Fatty-acid--CoA ligase (isovalerate transport via vectoral Co-A coupling) (FACOAL50It2pp)
   ATP [cytosol] + CoA [cytosol] + H+ [periplasm] + 3-Methylbutanoic acid [periplasm] => AMP [cytosol] + H+ [cytosol] + Diphosphate [cytosol] + Isovaleryl-CoA [cytosol]
   Genes: ACZ02S_RS05265 [WP_085173037_1]

35. Iron (III) transport via ABC system (GTP) (periplasm) (FE3Gabcpp)
   GTP [cytosol] + H2O [cytosol] + Fe3+ [periplasm] => Fe3+ [cytosol] + GDP [cytosol] + H+ [cytosol] + Phosphate [cytosol]
   Genes: WP_036464821.1

36. Enterochelin transport2 via ABC system periplasm (FEENTER2tpp)
   ATP [cytosol] + Enterochelin [cytosol] + H2O [cytosol] => ADP [cytosol] + H+ [cytosol] + Phosphate [cytosol] + Enterochelin [periplasm]
   Genes: WP_085171839.1

37. Enterochelin transport (secretion) (FEENTERtpp)
   Enterochelin [cytosol] + H+ [periplasm] => H+ [cytosol] + Enterochelin [periplasm]
   Genes: WP_085173369.1

38. D-galactose transport via ABC system (periplasm) (GALabcpp), EC 3.6.3.17
   ATP [cytosol] + H2O [cytosol] + D-Galactose [periplasm] => ADP [cytosol] + D-Galactose [cytosol] + H+ [cytosol] + Phosphate [cytosol]
   Genes: (WP_085174427.1 and WP_085174430.1 and WP_085174613.1 and WP_085174615.1) or (WP_085174430.1 and WP_085174613.1 and WP_085174615.1 and ACZ02S_RS26710 [WP_085175190_1])

39. D-gluconate transport via proton symport, reversible (periplasm) (GLCNt2rpp)
   D-Gluconate [periplasm] + H+ [periplasm] <=> D-Gluconate [cytosol] + H+ [cytosol]
   Genes: ACZ02S_RS29855 [WP_085174487_1]

40. D-glucose transport in via proton symport (periplasm) (GLCt2pp)
   D-Glucose [periplasm] + H+ [periplasm] => D-Glucose [cytosol] + H+ [cytosol]
   Genes: ACZ02S_RS17220 [WP_024445780_1]

41. D-glucuronate transport via proton symport, reversible (periplasm) (GLCURt2rpp)
   D-Glucuronate [periplasm] + H+ [periplasm] <=> D-Glucuronate [cytosol] + H+ [cytosol]
   Genes: WP_085174415.1

42. L-glutamate transport via proton symport, reversible (periplasm) (GLUt2rpp)
   L-Glutamate [periplasm] + H+ [periplasm] <=> L-Glutamate [cytosol] + H+ [cytosol]
   Genes: ACZ02S_RS13405 [WP_085177344_1]

43. 4-aminobutyrate/glutamate antiport (periplasm) (GLUABUTt7pp)
   4-Aminobutanoate [cytosol] + L-Glutamate [periplasm] <=> L-Glutamate [cytosol] + 4-Aminobutanoate [periplasm]

44. 4-aminobutyrate transport in via proton symport (periplasm) (ABUTt2pp)
   4-Aminobutanoate [periplasm] + H+ [periplasm] => 4-Aminobutanoate [cytosol] + H+ [cytosol]
   Genes: WP_085178044.1

45. Glycine betaine transport via ABC system (periplasm) (GLYBabcpp)
   ATP [cytosol] + H2O [cytosol] + Glycine betaine [periplasm] => ADP [cytosol] + Glycine betaine [cytosol] + H+ [cytosol] + Phosphate [cytosol]
   Genes: ACZ02S_RS16955 [WP_024445833_1] and ACZ02S_RS16950 [WP_024445834_1] and ACZ02S_RS16940 [WP_051226601_1]

46. Glycine betaine transport via proton symport (periplasm) (GLYBt2pp)
   Glycine betaine [periplasm] + H+ [periplasm] => Glycine betaine [cytosol] + H+ [cytosol]
   Genes: WP_085176302.1

47. Glycolate transport via proton symport, reversible (periplasm) (GLYCLTt2rpp)
   Glycolate [periplasm] + H+ [periplasm] <=> Glycolate [cytosol] + H+ [cytosol]

48. Glycolate transport via sodium symport (periplasm) (GLYCLTt4pp)
   Glycolate [periplasm] + Sodium [periplasm] => Glycolate [cytosol] + Sodium [cytosol]
   Genes: ACZ02S_RS22250 [WP_024448174_1]

49. Glycerol transport via channel (periplasm) (GLYCtpp)
   Glycerol [cytosol] <=> Glycerol [periplasm]
   Genes: WP_085177597.1 (can also be spontaneous)

50. H2O transport via diffusion (periplasm) (H2Otpp)
   H2O [periplasm] <=> H2O [cytosol]
   Genes: none (spontaneous)

51. Hexanoate transport via proton symport, reversible (periplasm) (HEXt2rpp)
   H+ [periplasm] + Hexanoate (n-C6:0) [periplasm] <=> H+ [cytosol] + Hexanoate (n-C6:0) [cytosol]

52. L-histidine transport via ABC system (periplasm) (HISabcpp), EC 3.6.3.21
   ATP [cytosol] + H2O [cytosol] + L-Histidine [periplasm] => ADP [cytosol] + H+ [cytosol] + L-Histidine [cytosol] + Phosphate [cytosol]
   Genes: ACZ02S_RS23150 [WP_024444636_1] and WP_085175583.1

53. ICITt kt (ICITt_kt)
   H+ [periplasm] + Isocitrate [periplasm] <=> H+ [cytosol] + Isocitrate [cytosol]
   Genes: WP_085172353.1

54. L-isoleucine transport via ABC system (periplasm) (ILEabcpp)
   ATP [cytosol] + H2O [cytosol] + L-Isoleucine [periplasm] => ADP [cytosol] + H+ [cytosol] + L-Isoleucine [cytosol] + Phosphate [cytosol]
   Genes: (ACZ02S_RS25510 [WP_024448666_1] and WP_085175406.1 and WP_085175562.1 and WP_085175564.1 and WP_085175566.1) or (ACZ02S_RS25510 [WP_024448666_1] and WP_085175562.1 and WP_085175564.1 and WP_085175566.1 and WP_085175570.1)

55. Isethionate transport via ABC system (periplasm) (ISETACabcpp)
   ATP [cytosol] + H2O [cytosol] + Isethionic acid [periplasm] => ADP [cytosol] + H+ [cytosol] + Isethionic acid [cytosol] + Phosphate [cytosol]
   Genes: (WP_085171799.1 and WP_085171801.1 and WP_085171803.1) or (WP_085171801.1 and WP_085171803.1 and WP_085177375.1)

56. Lactose transport via proton aniport (periplasm) (LCTSt3ipp)
   Lactose [cytosol] + H+ [periplasm] => H+ [cytosol] + Lactose [periplasm]
   Genes: WP_024448454.1

57. L-leucine transport via ABC system (periplasm) (LEUabcpp)
   ATP [cytosol] + H2O [cytosol] + L-Leucine [periplasm] => ADP [cytosol] + H+ [cytosol] + L-Leucine [cytosol] + Phosphate [cytosol]
   Genes: (ACZ02S_RS25510 [WP_024448666_1] and WP_085175562.1 and WP_085175564.1 and WP_085175566.1) or (ACZ02S_RS25510 [WP_024448666_1] and WP_085175406.1 and WP_085175562.1 and WP_085175564.1 and WP_085175566.1) or (ACZ02S_RS25510 [WP_024448666_1] and WP_085175562.1 and WP_085175564.1 and WP_085175566.1 and WP_085175570.1)

58. Manganese (Mn+2) transport in via proton symport (periplasm) (MNt2pp)
   H+ [periplasm] + Mn2+ [periplasm] => H+ [cytosol] + Mn2+ [cytosol]
   Genes: ACZ02S_RS24670 [WP_024447327_1]

59. Phosphatidylethanolamine transport via ABC system (n-C12:0, periplasm) (PE120abcpp)
   ATP [cytosol] + H2O [cytosol] + Phosphatidylethanolamine (didodecanoyl, n-C12:0) [cytosol] => ADP [cytosol] + H+ [cytosol] + Phosphate [cytosol] + Phosphatidylethanolamine (didodecanoyl, n-C12:0) [periplasm]
   Genes: WP_085171839.1 or WP_085171880.1

60. Phosphatidylethanolamine transport via ABC system (n-C14:0, periplasm) (PE140abcpp)
   ATP [cytosol] + H2O [cytosol] + Phosphatidylethanolamine (ditetradecanoyl, n-C14:0) [cytosol] => ADP [cytosol] + H+ [cytosol] + Phosphate [cytosol] + Phosphatidylethanolamine (ditetradecanoyl, n-C14:0) [periplasm]
   Genes: WP_085171839.1 or WP_085171880.1

61. Phosphatidylethanolamine transport via ABC system (n-C14:1, periplasm) (PE141abcpp)
   ATP [cytosol] + H2O [cytosol] + Phosphatidylethanolamine (ditetradec-7-enoyl, n-C14:1) [cytosol] => ADP [cytosol] + H+ [cytosol] + Phosphate [cytosol] + Phosphatidylethanolamine (ditetradec-7-enoyl, n-C14:1) [periplasm]
   Genes: WP_085171839.1 or WP_085171880.1

62. Phosphatidylethanolamine transport via ABC system (n-C16:0, periplasm) (PE160abcpp)
   ATP [cytosol] + H2O [cytosol] + Phosphatidylethanolamine (dihexadecanoyl, n-C16:0) [cytosol] => ADP [cytosol] + H+ [cytosol] + Phosphate [cytosol] + Phosphatidylethanolamine (dihexadecanoyl, n-C16:0) [periplasm]
   Genes: WP_085171839.1 or WP_085171880.1

63. Phosphatidylethanolamine transport via ABC system (n-C16:1, periplasm) (PE161abcpp)
   ATP [cytosol] + H2O [cytosol] + Phosphatidylethanolamine (dihexadec-9enoyl, n-C16:1) [cytosol] => ADP [cytosol] + H+ [cytosol] + Phosphate [cytosol] + Phosphatidylethanolamine (dihexadec-9enoyl, n-C16:1) [periplasm]
   Genes: WP_085171839.1 or WP_085171880.1

64. Phosphatidylethanolamine transport via ABC system (n-C18:0, periplasm) (PE180abcpp)
   ATP [cytosol] + H2O [cytosol] + Phosphatidylethanolamine (dioctadecanoyl, n-C18:0) [cytosol] => ADP [cytosol] + H+ [cytosol] + Phosphate [cytosol] + Phosphatidylethanolamine (dioctadecanoyl, n-C18:0) [periplasm]
   Genes: WP_085171839.1 or WP_085171880.1

65. Phosphatidylethanolamine transport via ABC system (n-C18:1, periplasm) (PE181abcpp)
   ATP [cytosol] + H2O [cytosol] + Phosphatidylethanolamine (dioctadec-11-enoyl, n-C18:1) [cytosol] => ADP [cytosol] + H+ [cytosol] + Phosphate [cytosol] + Phosphatidylethanolamine (dioctadec-11-enoyl, n-C18:1) [periplasm]
   Genes: WP_085171839.1 or WP_085171880.1

66. Phosphatidylglycerol transport via ABC system (n-C12:0, periplasm) (PG120abcpp)
   ATP [cytosol] + H2O [cytosol] + Phosphatidylglycerol (didodecanoyl, n-C12:0) [cytosol] => ADP [cytosol] + H+ [cytosol] + Phosphate [cytosol] + Phosphatidylglycerol (didodecanoyl, n-C12:0) [periplasm]
   Genes: WP_085171839.1 or WP_085171880.1

67. Phosphatidylglycerol transport via ABC system (n-C16:0, periplasm) (PG160abcpp)
   ATP [cytosol] + H2O [cytosol] + Phosphatidylglycerol (dihexadecanoyl, n-C16:0) [cytosol] => ADP [cytosol] + H+ [cytosol] + Phosphate [cytosol] + Phosphatidylglycerol (dihexadecanoyl, n-C16:0) [periplasm]
   Genes: WP_085171839.1 or WP_085171880.1

68. Phosphatidylglycerol transport via ABC system (n-C18:0, periplasm) (PG180abcpp)
   ATP [cytosol] + H2O [cytosol] + Phosphatidylglycerol (dioctadecanoyl, n-C18:0) [cytosol] => ADP [cytosol] + H+ [cytosol] + Phosphate [cytosol] + Phosphatidylglycerol (dioctadecanoyl, n-C18:0) [periplasm]
   Genes: WP_085171839.1 or WP_085171880.1

69. Phosphatidylglycerophosphate transport via ABC system (n-C12:0, periplasm) (PGP120abcpp)
   ATP [cytosol] + H2O [cytosol] + Phosphatidylglycerophosphate (didodecanoyl, n-C12:0) [cytosol] => ADP [cytosol] + H+ [cytosol] + Phosphate [cytosol] + Phosphatidylglycerophosphate (didodecanoyl, n-C12:0) [periplasm]
   Genes: WP_085171839.1 or WP_085171880.1

70. Protoheme transport via ABC system (periplasm) (PHEMEabcpp), EC 3.6.3.41
   ATP [cytosol] + H2O [cytosol] + Protoheme [cytosol] => ADP [cytosol] + H+ [cytosol] + Phosphate [cytosol] + Protoheme [periplasm]

71. L-proline transport via ABC system (periplasm) (PROabcpp)
   ATP [cytosol] + H2O [cytosol] + L-Proline [periplasm] => ADP [cytosol] + H+ [cytosol] + Phosphate [cytosol] + L-Proline [cytosol]
   Genes: ACZ02S_RS16955 [WP_024445833_1] and ACZ02S_RS16950 [WP_024445834_1] and ACZ02S_RS16940 [WP_051226601_1]

72. L-proline reversible transport via proton symport (periplasm) (PROt2rpp)
   H+ [periplasm] + L-Proline [periplasm] <=> H+ [cytosol] + L-Proline [cytosol]
   Genes: WP_085176302.1

73. L-Prolinylglycine (Pro-Gly) transport via ABC system (periplasm) (PROGLYabcpp)
   ATP [cytosol] + H2O [cytosol] + L-Prolinylglycine [periplasm] => ADP [cytosol] + H+ [cytosol] + Phosphate [cytosol] + L-Prolinylglycine [cytosol]
   Genes: (WP_085173521.1 and WP_085173527.1 and WP_085173827.1 and WP_085173993.1 and WP_085173995.1) or (WP_085173521.1 and WP_085173527.1 and WP_085173827.1 and WP_085173995.1 and ACZ02S_RS21415 [WP_085177672_1])

74. Na+/Proline-L symporter (periplasm) (PROt4pp)
   Sodium [periplasm] + L-Proline [periplasm] => Sodium [cytosol] + L-Proline [cytosol]
   Genes: WP_085173674.1

75. Putrescine transport via ABC system (periplasm) (PTRCabcpp), EC 3.6.3.31
   ATP [cytosol] + H2O [cytosol] + Putrescine [periplasm] => ADP [cytosol] + H+ [cytosol] + Phosphate [cytosol] + Putrescine [cytosol]
   Genes: ACZ02S_RS16795 [WP_085172621_1]

76. Putrescine/ornithine antiporter (periplasm) (PTRCORNt7pp)
   Ornithine [cytosol] + Putrescine [periplasm] <=> Putrescine [cytosol] + Ornithine [periplasm]

77. Arginine/ornithine antiporter (periplasm) (ARGORNt7pp)
   Ornithine [cytosol] + L-Arginine [periplasm] <=> L-Arginine [cytosol] + Ornithine [periplasm]
   Genes: WP_024449044.1

78. L-arginine transport out via proton antiport (cytoplasm to periplasm) (ARGt3pp)
   L-Arginine [cytosol] + H+ [periplasm] => H+ [cytosol] + L-Arginine [periplasm]
   Genes: WP_085178135.1

79. L-arginine transport via ABC system (periplasm) (ARGabcpp), EC 3.6.3.21
   ATP [cytosol] + H2O [cytosol] + L-Arginine [periplasm] => ADP [cytosol] + L-Arginine [cytosol] + H+ [cytosol] + Phosphate [cytosol]
   Genes: ACZ02S_RS23150 [WP_024444636_1] and WP_085175583.1

80. Putrescine transport in via proton symport (PTRCt2pp)
   H+ [periplasm] + Putrescine [periplasm] => H+ [cytosol] + Putrescine [cytosol]
   Genes: WP_085173343.1

81. D-ribose transport via ABC system (periplasm) (RIBabcpp), EC 3.6.3.17
   ATP [cytosol] + H2O [cytosol] + D-Ribose [periplasm] => ADP [cytosol] + H+ [cytosol] + Phosphate [cytosol] + D-Ribose [cytosol]
   Genes: WP_085174091.1 or (WP_085174427.1 and WP_085174430.1 and WP_085174613.1) or (WP_085174427.1 and WP_085174430.1 and WP_085174613.1 and WP_085174615.1) or (WP_085174430.1 and WP_085174613.1 and WP_085174615.1 and ACZ02S_RS26710 [WP_085175190_1])

82. Salmochelin S4 transport via ABC system periplasm (SALCHS4abcpp)
   ATP [cytosol] + H2O [cytosol] + Salmochelin-S4 [cytosol] => ADP [cytosol] + H+ [cytosol] + Phosphate [cytosol] + Salmochelin-S4 [periplasm]
   Genes: WP_085171839.1

83. Shikimate transport in via proton symport (periplasm) (SKMt2pp)
   H+ [periplasm] + Shikimate [periplasm] => H+ [cytosol] + Shikimate [cytosol]
   Genes: ACZ02S_RS26745 [WP_085175198_1]

84. Spermidine transport out via proton antiport (periplasm) (SPMDt3pp)
   Spermidine [cytosol] + H+ [periplasm] => H+ [cytosol] + Spermidine [periplasm]
   Genes: ACZ02S_RS14240 [WP_036463706_1] and WP_085175546.1

85. Uracil transport in via proton symport (periplasm) (URAt2pp)
   H+ [periplasm] + Uracil [periplasm] => H+ [cytosol] + Uracil [cytosol]
   Genes: WP_085178526.1

86. Urea transport via facilitate diffusion (periplasm) (UREAtpp)
   Urea [periplasm] <=> Urea [cytosol]
   Genes: WP_085177597.1

87. L-valine transport via ABC system (periplasm) (VALabcpp)
   ATP [cytosol] + H2O [cytosol] + L-Valine [periplasm] => ADP [cytosol] + H+ [cytosol] + Phosphate [cytosol] + L-Valine [cytosol]
   Genes: (ACZ02S_RS25510 [WP_024448666_1] and WP_085175406.1 and WP_085175562.1 and WP_085175564.1 and WP_085175566.1) or (ACZ02S_RS25510 [WP_024448666_1] and WP_085175562.1 and WP_085175564.1 and WP_085175566.1 and WP_085175570.1)

88. L-arabinose transport via proton symport (periplasm) (ARBt2rpp)
   L-Arabinose [periplasm] + H+ [periplasm] <=> L-Arabinose [cytosol] + H+ [cytosol]

89. L-arabinose transport via proton antiport (periplasm) (ARBt3ipp)
   L-Arabinose [cytosol] + H+ [periplasm] => H+ [cytosol] + L-Arabinose [periplasm]
   Genes: WP_024448454.1

90. Arsenate reversible transport via symport (periplasm) (ASO4rt2rpp)
   H+ [periplasm] + Arsenate [periplasm] <=> Arsenate [cytosol] + H+ [cytosol]

91. Arsenate transporter via sodium antiport (periplasm) (ASO4t4pp)
   Arsenate [cytosol] + Sodium [periplasm] => Sodium [cytosol] + Arsenate [periplasm]
   Genes: arsB [WP_085177124_1]

92. Iron (II) transport via ABC system (GTP) (periplasm) (FE2Gabcpp)
   GTP [cytosol] + H2O [cytosol] + Fe2+ [periplasm] => Fe2+ [cytosol] + GDP [cytosol] + H+ [cytosol] + Phosphate [cytosol]
   Genes: WP_036464821.1

93. Iron(II) transport out via antiport (periplasm) (FE2t4pp)
   Fe2+ [cytosol] + H+ [periplasm] + Potassium [periplasm] => H+ [cytosol] + Potassium [cytosol] + Fe2+ [periplasm]

94. Glutathione export via ABC system (cytoplasm to periplasm) (GTHRDabc2pp)
   ATP [cytosol] + Reduced glutathione [cytosol] + H2O [cytosol] => ADP [cytosol] + H+ [cytosol] + Phosphate [cytosol] + Reduced glutathione [periplasm]
   Genes: WP_085177659.1

95. Reduced glutathione via ABC system (periplasm) (GTHRDabcpp)
   ATP [cytosol] + H2O [cytosol] + Reduced glutathione [periplasm] => ADP [cytosol] + Reduced glutathione [cytosol] + H+ [cytosol] + Phosphate [cytosol]
   Genes: WP_085173993.1 and WP_085173995.1 and ACZ02S_RS18460 [WP_085173997_1] and WP_085177761.1

96. L-lysine transport via ABC system (periplasm) (LYSabcpp), EC 3.6.3.21
   ATP [cytosol] + H2O [cytosol] + L-Lysine [periplasm] => ADP [cytosol] + H+ [cytosol] + L-Lysine [cytosol] + Phosphate [cytosol]
   Genes: ACZ02S_RS23150 [WP_024444636_1] and WP_085175583.1

97. L-lysine transport out via proton antiport (cytoplasm to periplasm) (LYSt3pp)
   L-Lysine [cytosol] + H+ [periplasm] => H+ [cytosol] + L-Lysine [periplasm]
   Genes: WP_085178135.1 or WP_085178213.1

98. Melibiose transport in via symport (periplasm) (MELIBt2pp)
   H+ [periplasm] + Melibiose [periplasm] => H+ [cytosol] + Melibiose [cytosol]

99. Melibiose transport in via antiport (periplasm) (MELIBt3ipp)
   Melibiose [cytosol] + H+ [periplasm] => H+ [cytosol] + Melibiose [periplasm]
   Genes: WP_024448454.1

100. L-threonine transport via ABC system (periplasm) (THRabcpp)
   ATP [cytosol] + H2O [cytosol] + L-Threonine [periplasm] => ADP [cytosol] + H+ [cytosol] + Phosphate [cytosol] + L-Threonine [cytosol]
   Genes: (ACZ02S_RS25510 [WP_024448666_1] and WP_085175406.1 and WP_085175562.1 and WP_085175564.1 and WP_085175566.1) or (ACZ02S_RS25510 [WP_024448666_1] and WP_085175562.1 and WP_085175564.1 and WP_085175566.1 and WP_085175570.1)

101. L-threonine efflux transport via proton antiport (periplasm) (THRt2pp)
   L-Threonine [cytosol] + H+ [periplasm] => H+ [cytosol] + L-Threonine [periplasm]
   Genes: ACZ02S_RS16820 [WP_085172615_1] or ACZ02S_RS15970 [WP_085173288_1]

Genes: WP_085176673.1, WP_085178044.1, ACZ02S_RS22250, ACZ02S_RS23805, WP_024446105.1, ACZ02S_RS03305, WP_085173991.1, WP_085173995.1, WP_085174778.1, WP_085173521.1, WP_085173527.1, WP_085173827.1, WP_085173993.1, ACZ02S_RS21415, ACZ02S_RS02410, WP_024448454.1, ACZ02S_RS23150, WP_085175583.1, WP_024449044.1, WP_085178135.1, arsB, ACZ02S_RS13405, WP_085171799.1, WP_085171801.1, WP_085171803.1, WP_085177375.1, WP_085176264.1, ACZ02S_RS16955, ACZ02S_RS16950, ACZ02S_RS16940, WP_085172353.1, WP_085176302.1, WP_085173587.1, WP_085174502.1, ACZ02S_RS05265, WP_036464821.1, WP_085171839.1, WP_085173369.1, WP_085174427.1, WP_085174430.1, WP_085174613.1, WP_085174615.1, ACZ02S_RS26710, ACZ02S_RS29855, ACZ02S_RS17220, WP_085174415.1, WP_085177597.1, WP_085177659.1, ACZ02S_RS18460, WP_085177761.1, ACZ02S_RS25510, WP_085175406.1, WP_085175562.1, WP_085175564.1, WP_085175566.1, WP_085175570.1, WP_085178213.1, ACZ02S_RS24670, WP_085171880.1, WP_085173674.1, ACZ02S_RS16795, WP_085173343.1, WP_085174091.1, ACZ02S_RS26745, ACZ02S_RS14240, WP_085175546.1, ACZ02S_RS16820, ACZ02S_RS15970, WP_085178526.1